Methylglyoxal degradation in Paracidovorax anthurii

Class: Secondary metabolite metabolism. Proteins placed by automatic annotation (unreviewed entries).

Sub-pathway: (R)-lactate from methylglyoxal
Step 1 of 2: lactoylglutathione lyase (EC 4.4.1.5). Genes: AX018_10437 (A0A328YRS5)
  (R)-S-lactoylglutathione = methylglyoxal + glutathione [RHEA:19069]
Step 2 of 2: hydroxyacylglutathione hydrolase (EC 3.1.2.6). Genes: gloB (AX018_101369, A0A328ZCW5)
  an S-(2-hydroxyacyl)glutathione + H2O = a 2-hydroxy carboxylate + glutathione + H(+) [RHEA:21864]
